Chromatin organisation > DNA methylation > ROS1-mediated DNA demethylation > regulatory factor (MEM1)
Eucalyptus grandis, MapMan bin assignment (PLAZA 5.0)

Identifier: 12.5.3.3
Parent bin: Chromatin organisation > DNA methylation > ROS1-mediated DNA demethylation

Genes assigned to this bin (1):
- LOC104426095 (uncharacterized LOC104426095)
